Organism: Myceligenerans xiligouense. Proteins placed by automatic annotation (unreviewed entries).

Member: phosphoenolpyruvate guanylyltransferase (EC 2.7.7.105). Genes: fbiD (EDD34_0325, A0A3N4ZIM0)
  phosphoenolpyruvate + GTP + H(+) = enolpyruvoyl-2-diphospho-5'-guanosine + diphosphate [RHEA:30519]

Pathway: coenzyme F420 biosynthesis (cofactor biosynthesis) in Myceligenerans xiligouense.
